Regulon: Migut.N02712 targets
Species: Mimulus guttatus
Database: PlantRegMap
Method: promoter scan with the factor's binding motif, no further support

Genes with the motif in their promoter (1466):
Migut.A00024, Migut.A00025, Migut.A00044, Migut.A00099, Migut.A00100, Migut.A00103, Migut.A00132, Migut.A00139, Migut.A00155, Migut.A00166, Migut.A00197, Migut.A00214, Migut.A00220, Migut.A00221, Migut.A00233, Migut.A00241, Migut.A00242, Migut.A00268, Migut.A00276, Migut.A00307, Migut.A00321, Migut.A00356, Migut.A00394, Migut.A00404, Migut.A00415,
Migut.A00442, Migut.A00443, Migut.A00458, Migut.A00474, Migut.A00475, Migut.A00476, Migut.A00488, Migut.A00489, Migut.A00509, Migut.A00517, Migut.A00525, Migut.A00526, Migut.A00544, Migut.A00555, Migut.A00558, Migut.A00561, Migut.A00572, Migut.A00578, Migut.A00600, Migut.A00613, Migut.A00622, Migut.A00648, Migut.A00650, Migut.A00652, Migut.A00659,
Migut.A00689, Migut.A00691, Migut.A00693, Migut.A00730, Migut.A00732, Migut.A00738, Migut.A00761, Migut.A00769, Migut.A00789, Migut.A00880, Migut.A00928, Migut.A00982, Migut.A01044, Migut.A01134, Migut.A01157, Migut.A01176, Migut.A01195, Migut.B00024, Migut.B00039, Migut.B00053, Migut.B00062, Migut.B00064, Migut.B00068, Migut.B00072, Migut.B00073,
Migut.B00078, Migut.B00085, Migut.B00101, Migut.B00102, Migut.B00104, Migut.B00124, Migut.B00162, Migut.B00176, Migut.B00194, Migut.B00205, Migut.B00209, Migut.B00213, Migut.B00221, Migut.B00240, Migut.B00243, Migut.B00295, Migut.B00307, Migut.B00316, Migut.B00322, Migut.B00328, Migut.B00339, Migut.B00346, Migut.B00357, Migut.B00390, Migut.B00407,
Migut.B00410, Migut.B00423, Migut.B00469, Migut.B00474, Migut.B00482, Migut.B00488, Migut.B00495, Migut.B00496, Migut.B00510, Migut.B00518, Migut.B00539, Migut.B00567, Migut.B00591, Migut.B00634, Migut.B00659, Migut.B00678, Migut.B00684, Migut.B00714, Migut.B00716, Migut.B00740, Migut.B00744, Migut.B00756, Migut.B00758, Migut.B00786, Migut.B00808,
Migut.B00820, Migut.B00855, Migut.B00925, Migut.B00963, Migut.B00980, Migut.B00988, Migut.B01016, Migut.B01022, Migut.B01094, Migut.B01111, Migut.B01126, Migut.B01211, Migut.B01240, Migut.B01266, Migut.B01274, Migut.B01280, Migut.B01320, Migut.B01324, Migut.B01331, Migut.B01335, Migut.B01345, Migut.B01351, Migut.B01388, Migut.B01467, Migut.B01479,
Migut.B01488, Migut.B01490, Migut.B01496, Migut.B01550, Migut.B01555, Migut.B01556, Migut.B01580, Migut.B01613, Migut.B01626, Migut.B01658, Migut.B01671, Migut.B01680, Migut.B01681, Migut.B01687, Migut.B01725, Migut.B01726, Migut.B01758, Migut.B01769, Migut.B01782, Migut.B01805, Migut.B01811, Migut.B01812, Migut.B01817, Migut.B01841, Migut.B01846,
Migut.B01895, Migut.B01904, Migut.B01915, Migut.B01917, Migut.C00034, Migut.C00049, Migut.C00071, Migut.C00133, Migut.C00145, Migut.C00147, Migut.C00219, Migut.C00277, Migut.C00330, Migut.C00352, Migut.C00354, Migut.C00368, Migut.C00378, Migut.C00399, Migut.C00410, Migut.C00473, Migut.C00489, Migut.C00572, Migut.C00575, Migut.C00582, Migut.C00611,
Migut.C00629, Migut.C00664, Migut.C00665, Migut.C00681, Migut.C00691, Migut.C00702, Migut.C00773, Migut.C00810, Migut.C00821, Migut.C00828, Migut.C00832, Migut.C00847, Migut.C00852, Migut.C00854, Migut.C00857, Migut.C00903, Migut.C00904, Migut.C00920, Migut.C00923, Migut.C00925, Migut.C00952, Migut.C00954, Migut.C00985, Migut.C00989, Migut.C00999,
Migut.C01001, Migut.C01015, Migut.C01016, Migut.C01018, Migut.C01023, Migut.C01050, Migut.C01053, Migut.C01146, Migut.C01151, Migut.C01157, Migut.C01193, Migut.C01202, Migut.C01269, Migut.C01310, Migut.C01311, Migut.C01344, Migut.C01345, Migut.C01357, Migut.C01358, Migut.C01361, Migut.C01407, Migut.C01408, Migut.D00048, Migut.D00049, Migut.D00072,
Migut.D00073, Migut.D00074, Migut.D00079, Migut.D00080, Migut.D00089, Migut.D00092, Migut.D00096, Migut.D00097, Migut.D00098, Migut.D00099, Migut.D00109, Migut.D00130, Migut.D00132, Migut.D00162, Migut.D00188, Migut.D00211, Migut.D00226, Migut.D00245, Migut.D00246, Migut.D00248, Migut.D00265, Migut.D00266, Migut.D00282, Migut.D00283, Migut.D00292,
Migut.D00293, Migut.D00316, Migut.D00329, Migut.D00340, Migut.D00344, Migut.D00373, Migut.D00378, Migut.D00421, Migut.D00428, Migut.D00429, Migut.D00431, Migut.D00455, Migut.D00475, Migut.D00479, Migut.D00494, Migut.D00522, Migut.D00533, Migut.D00543, Migut.D00562, Migut.D00582, Migut.D00588, Migut.D00597, Migut.D00600, Migut.D00608, Migut.D00654,
Migut.D00660, Migut.D00661, Migut.D00694, Migut.D00695, Migut.D00705, Migut.D00719, Migut.D00723, Migut.D00756, Migut.D00779, Migut.D00782, Migut.D00798, Migut.D00801, Migut.D00826, Migut.D00835, Migut.D00853, Migut.D00859, Migut.D00874, Migut.D00902, Migut.D00909, Migut.D00951, Migut.D00964, Migut.D00970, Migut.D00996, Migut.D01038, Migut.D01039,
Migut.D01063, Migut.D01069, Migut.D01095, Migut.D01123, Migut.D01287, Migut.D01318, Migut.D01458, Migut.D01490, Migut.D01494, Migut.D01559, Migut.D01597, Migut.D01690, Migut.D01753, Migut.D01817, Migut.D01841, Migut.D01858, Migut.D01882, Migut.D01893, Migut.D01923, Migut.D01925, Migut.D01927, Migut.D01983, Migut.D01999, Migut.D02011, Migut.D02081,
Migut.D02103, Migut.D02114, Migut.D02133, Migut.D02154, Migut.D02204, Migut.D02224, Migut.D02240, Migut.D02302, Migut.D02334, Migut.D02340, Migut.D02342, Migut.D02362, Migut.D02371, Migut.D02374, Migut.D02378, Migut.D02408, Migut.D02415, Migut.D02427, Migut.D02439, Migut.D02455, Migut.D02483, Migut.D02488, Migut.D02513, Migut.D02517, Migut.D02555,
Migut.D02575, Migut.D02591, Migut.E00004, Migut.E00005, Migut.E00010, Migut.E00019, Migut.E00023, Migut.E00031, Migut.E00047, Migut.E00110, Migut.E00123, Migut.E00138, Migut.E00170, Migut.E00171, Migut.E00180, Migut.E00199, Migut.E00202, Migut.E00215, Migut.E00235, Migut.E00269, Migut.E00284, Migut.E00286, Migut.E00293, Migut.E00302, Migut.E00318,
Migut.E00325, Migut.E00375, Migut.E00382, Migut.E00391, Migut.E00410, Migut.E00413, Migut.E00422, Migut.E00426, Migut.E00427, Migut.E00430, Migut.E00453, Migut.E00499, Migut.E00502, Migut.E00534, Migut.E00560, Migut.E00569, Migut.E00580, Migut.E00608, Migut.E00684, Migut.E00718, Migut.E00747, Migut.E00780, Migut.E00781, Migut.E00791, Migut.E00809,
Migut.E00879, Migut.E00889, Migut.E00904, Migut.E00908, Migut.E00921, Migut.E00968, Migut.E01013, Migut.E01022, Migut.E01033, Migut.E01093, Migut.E01097, Migut.E01102, Migut.E01104, Migut.E01141, Migut.E01213, Migut.E01271, Migut.E01386, Migut.E01409, Migut.E01419, Migut.E01424, Migut.E01431, Migut.E01434, Migut.E01452, Migut.E01459, Migut.E01462,
Migut.E01495, Migut.E01497, Migut.E01502, Migut.E01505, Migut.E01514, Migut.E01519, Migut.E01626, Migut.E01643, Migut.E01768, Migut.E01788, Migut.F00011, Migut.F00012, Migut.F00030, Migut.F00034, Migut.F00046, Migut.F00060, Migut.F00088, Migut.F00126, Migut.F00136, Migut.F00155, Migut.F00161, Migut.F00175, Migut.F00176, Migut.F00207, Migut.F00211,
Migut.F00230, Migut.F00239, Migut.F00241, Migut.F00259, Migut.F00270, Migut.F00293, Migut.F00299, Migut.F00301, Migut.F00306, Migut.F00338, Migut.F00339, Migut.F00342, Migut.F00346, Migut.F00349, Migut.F00356, Migut.F00363, Migut.F00389, Migut.F00401, Migut.F00428, Migut.F00434, Migut.F00467, Migut.F00510, Migut.F00524, Migut.F00531, Migut.F00566,
Migut.F00568, Migut.F00577, Migut.F00588, Migut.F00590, Migut.F00594, Migut.F00596, Migut.F00613, Migut.F00620, Migut.F00632, Migut.F00639, Migut.F00668, Migut.F00681, Migut.F00682, Migut.F00696, Migut.F00697, Migut.F00720, Migut.F00723, Migut.F00730, Migut.F00741, Migut.F00751, Migut.F00754, Migut.F00767, Migut.F00782, Migut.F00796, Migut.F00802,
Migut.F00807, Migut.F00881, Migut.F00884, Migut.F00894, Migut.F00906, Migut.F00937, Migut.F00999, Migut.F01009, Migut.F01014, Migut.F01024, Migut.F01045, Migut.F01049, Migut.F01087, Migut.F01094, Migut.F01101, Migut.F01133, Migut.F01136, Migut.F01144, Migut.F01148, Migut.F01157, Migut.F01162, Migut.F01199, Migut.F01211, Migut.F01231, Migut.F01241,
Migut.F01245, Migut.F01286, Migut.F01377, Migut.F01390, Migut.F01396, Migut.F01409, Migut.F01427, Migut.F01481, Migut.F01516, Migut.F01558, Migut.F01704, Migut.F01708, Migut.F01710, Migut.F01711, Migut.F01724, Migut.F01731, Migut.F01771, Migut.F01790, Migut.F01800, Migut.F01808, Migut.F01818, Migut.F01820, Migut.F01825, Migut.F01852, Migut.F01865,
Migut.F01868, Migut.F01891, Migut.F01899, Migut.F01925, Migut.F01930, Migut.F01949, Migut.F01951, Migut.F01966, Migut.F01973, Migut.F01974, Migut.F01977, Migut.F01983, Migut.F02003, Migut.F02010, Migut.F02036, Migut.F02095, Migut.F02110, Migut.G00027, Migut.G00049, Migut.G00055, Migut.G00056, Migut.G00061, Migut.G00062, Migut.G00092, Migut.G00112,
Migut.G00125, Migut.G00129, Migut.G00132, Migut.G00149, Migut.G00157, Migut.G00158, Migut.G00161, Migut.G00162, Migut.G00209, Migut.G00212, Migut.G00216, Migut.G00264, Migut.G00265, Migut.G00314, Migut.G00320, Migut.G00327, Migut.G00343, Migut.G00357, Migut.G00373, Migut.G00381, Migut.G00384, Migut.G00414, Migut.G00436, Migut.G00437, Migut.G00456,
Migut.G00474, Migut.G00513, Migut.G00534, Migut.G00536, Migut.G00540, Migut.G00564, Migut.G00585, Migut.G00611, Migut.G00618, Migut.G00620, Migut.G00639, Migut.G00773, Migut.G00778, Migut.G00945, Migut.G00995, Migut.G01021, Migut.G01082, Migut.G01105, Migut.G01142, Migut.G01175, Migut.G01330, Migut.H00023, Migut.H00031, Migut.H00055, Migut.H00064,
Migut.H00070, Migut.H00075, Migut.H00081, Migut.H00094, Migut.H00097, Migut.H00108, Migut.H00113, Migut.H00115, Migut.H00126, Migut.H00127, Migut.H00144, Migut.H00145, Migut.H00170, Migut.H00177, Migut.H00185, Migut.H00202, Migut.H00217, Migut.H00227, Migut.H00245, Migut.H00250, Migut.H00312, Migut.H00314, Migut.H00318, Migut.H00325, Migut.H00326,
Migut.H00329, Migut.H00345, Migut.H00373, Migut.H00383, Migut.H00431, Migut.H00437, Migut.H00438, Migut.H00471, Migut.H00475, Migut.H00509, Migut.H00511, Migut.H00524, Migut.H00527, Migut.H00534, Migut.H00535, Migut.H00538, Migut.H00548, Migut.H00556, Migut.H00561, Migut.H00573, Migut.H00576, Migut.H00646, Migut.H00665, Migut.H00677, Migut.H00712,
Migut.H00724, Migut.H00732, Migut.H00734, Migut.H00747, Migut.H00755, Migut.H00791, Migut.H00824, Migut.H00832, Migut.H00842, Migut.H00889, Migut.H00910, Migut.H00911, Migut.H00917, Migut.H00932, Migut.H00938, Migut.H00939, Migut.H00995, Migut.H01007, Migut.H01013, Migut.H01018, Migut.H01022, Migut.H01039, Migut.H01088, Migut.H01101, Migut.H01114,
Migut.H01116, Migut.H01131, Migut.H01142, Migut.H01182, Migut.H01191, Migut.H01211, Migut.H01218, Migut.H01219, Migut.H01249, Migut.H01272, Migut.H01273, Migut.H01330, Migut.H01348, Migut.H01349, Migut.H01354, Migut.H01356, Migut.H01400, Migut.H01401, Migut.H01460, Migut.H01463, Migut.H01472, Migut.H01495, Migut.H01523, Migut.H01536, Migut.H01538,
Migut.H01552, Migut.H01554, Migut.H01555, Migut.H01567, Migut.H01572, Migut.H01585, Migut.H01592, Migut.H01596, Migut.H01621, Migut.H01635, Migut.H01689, Migut.H01693, Migut.H01703, Migut.H01717, Migut.H01718, Migut.H01750, Migut.H01751, Migut.H01781, Migut.H01782, Migut.H01825, Migut.H01834, Migut.H01836, Migut.H01853, Migut.H01878, Migut.H01888,
Migut.H01890, Migut.H01914, Migut.H01925, Migut.H01998, Migut.H02000, Migut.H02015, Migut.H02048, Migut.H02133, Migut.H02185, Migut.H02191, Migut.H02205, Migut.H02215, Migut.H02300, Migut.H02349, Migut.H02352, Migut.H02370, Migut.H02377, Migut.H02384, Migut.H02397, Migut.H02400, Migut.H02410, Migut.H02413, Migut.H02433, Migut.H02453, Migut.H02474,
Migut.H02485, Migut.H02486, Migut.H02491, Migut.H02513, Migut.H02517, Migut.H02526, Migut.H02531, Migut.H02533, Migut.I00020, Migut.I00033, Migut.I00077, Migut.I00113, Migut.I00118, Migut.I00158, Migut.I00161, Migut.I00184, Migut.I00209, Migut.I00214, Migut.I00216, Migut.I00283, Migut.I00296, Migut.I00304, Migut.I00307, Migut.I00374, Migut.I00404,
Migut.I00418, Migut.I00430, Migut.I00451, Migut.I00455, Migut.I00462, Migut.I00463, Migut.I00503, Migut.I00521, Migut.I00554, Migut.I00577, Migut.I00579, Migut.I00627, Migut.I00633, Migut.I00634, Migut.I00640, Migut.I00642, Migut.I00668, Migut.I00674, Migut.I00685, Migut.I00701, Migut.I00710, Migut.I00714, Migut.I00746, Migut.I00762, Migut.I00764,
Migut.I00765, Migut.I00766, Migut.I00781, Migut.I00792, Migut.I00806, Migut.I00881, Migut.I00883, Migut.I00912, Migut.I00957, Migut.I00961, Migut.I01000, Migut.I01031, Migut.I01050, Migut.I01051, Migut.I01060, Migut.I01066, Migut.I01106, Migut.I01140, Migut.I01186, Migut.I01195, Migut.I01196, Migut.J00010, Migut.J00012, Migut.J00026, Migut.J00033,
Migut.J00035, Migut.J00051, Migut.J00101, Migut.J00126, Migut.J00133, Migut.J00162, Migut.J00173, Migut.J00179, Migut.J00180, Migut.J00183, Migut.J00205, Migut.J00272, Migut.J00273, Migut.J00296, Migut.J00315, Migut.J00350, Migut.J00359, Migut.J00362, Migut.J00366, Migut.J00374, Migut.J00406, Migut.J00409, Migut.J00412, Migut.J00473, Migut.J00490,
Migut.J00522, Migut.J00551, Migut.J00570, Migut.J00574, Migut.J00579, Migut.J00580, Migut.J00598, Migut.J00619, Migut.J00655, Migut.J00661, Migut.J00725, Migut.J00760, Migut.J00783, Migut.J00790, Migut.J00793, Migut.J00798, Migut.J00854, Migut.J00866, Migut.J00870, Migut.J00894, Migut.J00919, Migut.J00923, Migut.J00929, Migut.J00951, Migut.J00980,
Migut.J00995, Migut.J01013, Migut.J01025, Migut.J01037, Migut.J01071, Migut.J01218, Migut.J01309, Migut.J01325, Migut.J01416, Migut.J01433, Migut.J01448, Migut.J01457, Migut.J01465, Migut.J01584, Migut.J01645, Migut.J01658, Migut.J01660, Migut.J01688, Migut.J01706, Migut.J01731, Migut.J01732, Migut.J01759, Migut.J01763, Migut.J01768, Migut.J01817,
Migut.J01821, Migut.J01829, Migut.J01876, Migut.K00070, Migut.K00081, Migut.K00115, Migut.K00120, Migut.K00182, Migut.K00213, Migut.K00236, Migut.K00263, Migut.K00344, Migut.K00356, Migut.K00358, Migut.K00384, Migut.K00398, Migut.K00429, Migut.K00449, Migut.K00454, Migut.K00458, Migut.K00463, Migut.K00467, Migut.K00497, Migut.K00506, Migut.K00510,
Migut.K00511, Migut.K00513, Migut.K00524, Migut.K00532, Migut.K00543, Migut.K00565, Migut.K00567, Migut.K00574, Migut.K00580, Migut.K00595, Migut.K00658, Migut.K00661, Migut.K00692, Migut.K00740, Migut.K00750, Migut.K00755, Migut.K00762, Migut.K00767, Migut.K00772, Migut.K00816, Migut.K00857, Migut.K00873, Migut.K00875, Migut.K00906, Migut.K00952,
Migut.K00953, Migut.K00957, Migut.K00958, Migut.K00960, Migut.K00962, Migut.K00963, Migut.K00964, Migut.K00965, Migut.K00967, Migut.K00968, Migut.K00969, Migut.K00981, Migut.K00983, Migut.K00984, Migut.K00994, Migut.K00996, Migut.K00997, Migut.K01005, Migut.K01009, Migut.K01024, Migut.K01032, Migut.K01041, Migut.K01047, Migut.K01068, Migut.K01069,
Migut.K01071, Migut.K01082, Migut.K01110, Migut.K01211, Migut.K01235, Migut.K01260, Migut.K01264, Migut.K01266, Migut.K01270, Migut.K01272, Migut.K01288, Migut.K01291, Migut.K01292, Migut.K01311, Migut.K01320, Migut.K01327, Migut.K01331, Migut.K01407, Migut.K01425, Migut.K01430, Migut.K01450, Migut.K01464, Migut.L00057, Migut.L00058, Migut.L00071,
Migut.L00107, Migut.L00114, Migut.L00172, Migut.L00188, Migut.L00198, Migut.L00211, Migut.L00217, Migut.L00283, Migut.L00307, Migut.L00311, Migut.L00317, Migut.L00327, Migut.L00399, Migut.L00420, Migut.L00442, Migut.L00465, Migut.L00468, Migut.L00474, Migut.L00485, Migut.L00487, Migut.L00495, Migut.L00499, Migut.L00521, Migut.L00528, Migut.L00537,
Migut.L00558, Migut.L00589, Migut.L00638, Migut.L00680, Migut.L00685, Migut.L00704, Migut.L00712, Migut.L00738, Migut.L00759, Migut.L00882, Migut.L00914, Migut.L00934, Migut.L01022, Migut.L01054, Migut.L01071, Migut.L01079, Migut.L01080, Migut.L01085, Migut.L01112, Migut.L01115, Migut.L01121, Migut.L01157, Migut.L01168, Migut.L01195, Migut.L01261,
Migut.L01262, Migut.L01303, Migut.L01323, Migut.L01366, Migut.L01367, Migut.L01371, Migut.L01403, Migut.L01408, Migut.L01431, Migut.L01449, Migut.L01458, Migut.L01459, Migut.L01471, Migut.L01476, Migut.L01508, Migut.L01523, Migut.L01525, Migut.L01526, Migut.L01531, Migut.L01563, Migut.L01572, Migut.L01577, Migut.L01578, Migut.L01599, Migut.L01620,
Migut.L01627, Migut.L01632, Migut.L01648, Migut.L01649, Migut.L01650, Migut.L01652, Migut.L01658, Migut.L01677, Migut.L01679, Migut.L01684, Migut.L01719, Migut.L01745, Migut.L01767, Migut.L01840, Migut.L01885, Migut.L01888, Migut.L01915, Migut.L01960, Migut.L01965, Migut.L01970, Migut.L01978, Migut.L02038, Migut.M00079, Migut.M00086, Migut.M00111,
Migut.M00114, Migut.M00125, Migut.M00159, Migut.M00235, Migut.M00247, Migut.M00253, Migut.M00255, Migut.M00300, Migut.M00320, Migut.M00322, Migut.M00333, Migut.M00376, Migut.M00382, Migut.M00401, Migut.M00416, Migut.M00418, Migut.M00434, Migut.M00447, Migut.M00454, Migut.M00466, Migut.M00472, Migut.M00486, Migut.M00544, Migut.M00597, Migut.M00638,
Migut.M00643, Migut.M00659, Migut.M00700, Migut.M00713, Migut.M00744, Migut.M00746, Migut.M00762, Migut.M00786, Migut.M00788, Migut.M00821, Migut.M00854, Migut.M00862, Migut.M00878, Migut.M00896, Migut.M00908, Migut.M00913, Migut.M00933, Migut.M00935, Migut.M00936, Migut.M00988, Migut.M00989, Migut.M01008, Migut.M01028, Migut.M01059, Migut.M01090,
Migut.M01092, Migut.M01097, Migut.M01119, Migut.M01124, Migut.M01128, Migut.M01130, Migut.M01146, Migut.M01147, Migut.M01148, Migut.M01170, Migut.M01175, Migut.M01186, Migut.M01193, Migut.M01211, Migut.M01222, Migut.M01228, Migut.M01234, Migut.M01285, Migut.M01297, Migut.M01321, Migut.M01341, Migut.M01359, Migut.M01439, Migut.M01468, Migut.M01484,
Migut.M01512, Migut.M01515, Migut.M01519, Migut.M01552, Migut.M01566, Migut.M01567, Migut.M01585, Migut.M01593, Migut.M01594, Migut.M01596, Migut.M01620, Migut.M01634, Migut.M01645, Migut.M01656, Migut.M01674, Migut.M01743, Migut.M01767, Migut.M01770, Migut.M01782, Migut.M01790, Migut.M01804, Migut.M01807, Migut.M01826, Migut.M01831, Migut.M01833,
Migut.M01842, Migut.M01864, Migut.M01892, Migut.M01928, Migut.M01944, Migut.M01957, Migut.M01963, Migut.M01965, Migut.M01966, Migut.M01982, Migut.M01983, Migut.N00041, Migut.N00056, Migut.N00072, Migut.N00087, Migut.N00100, Migut.N00154, Migut.N00160, Migut.N00163, Migut.N00184, Migut.N00213, Migut.N00256, Migut.N00259, Migut.N00263, Migut.N00285,
Migut.N00324, Migut.N00333, Migut.N00336, Migut.N00347, Migut.N00353, Migut.N00359, Migut.N00381, Migut.N00382, Migut.N00460, Migut.N00469, Migut.N00485, Migut.N00492, Migut.N00500, Migut.N00523, Migut.N00537, Migut.N00538, Migut.N00542, Migut.N00544, Migut.N00615, Migut.N00642, Migut.N00647, Migut.N00667, Migut.N00701, Migut.N00721, Migut.N00757,
Migut.N00827, Migut.N00853, Migut.N00877, Migut.N00939, Migut.N00941, Migut.N00971, Migut.N00976, Migut.N01024, Migut.N01030, Migut.N01049, Migut.N01064, Migut.N01067, Migut.N01079, Migut.N01102, Migut.N01105, Migut.N01116, Migut.N01149, Migut.N01185, Migut.N01237, Migut.N01261, Migut.N01266, Migut.N01271, Migut.N01273, Migut.N01319, Migut.N01323,
Migut.N01329, Migut.N01330, Migut.N01331, Migut.N01337, Migut.N01338, Migut.N01352, Migut.N01386, Migut.N01409, Migut.N01435, Migut.N01457, Migut.N01488, Migut.N01500, Migut.N01532, Migut.N01555, Migut.N01576, Migut.N01578, Migut.N01579, Migut.N01584, Migut.N01599, Migut.N01609, Migut.N01636, Migut.N01651, Migut.N01653, Migut.N01675, Migut.N01682,
Migut.N01751, Migut.N01753, Migut.N01757, Migut.N01787, Migut.N01795, Migut.N01830, Migut.N01862, Migut.N01892, Migut.N01900, Migut.N01915, Migut.N01916, Migut.N01942, Migut.N01991, Migut.N01997, Migut.N02009, Migut.N02053, Migut.N02083, Migut.N02153, Migut.N02163, Migut.N02166, Migut.N02192, Migut.N02221, Migut.N02232, Migut.N02273, Migut.N02285,
Migut.N02286, Migut.N02299, Migut.N02317, Migut.N02327, Migut.N02357, Migut.N02369, Migut.N02445, Migut.N02477, Migut.N02525, Migut.N02535, Migut.N02568, Migut.N02576, Migut.N02588, Migut.N02599, Migut.N02638, Migut.N02683, Migut.N02696, Migut.N02707, Migut.N02731, Migut.N02737, Migut.N02757, Migut.N02781, Migut.N02794, Migut.N02824, Migut.N02841,
Migut.N02845, Migut.N02922, Migut.N02932, Migut.N02950, Migut.N02952, Migut.N02962, Migut.N02968, Migut.N02972, Migut.N02976, Migut.N02991, Migut.N03139, Migut.N03162, Migut.N03165, Migut.N03167, Migut.N03171, Migut.N03179, Migut.N03181, Migut.N03187, Migut.N03196, Migut.N03225, Migut.N03231, Migut.N03238, Migut.N03239, Migut.N03260, Migut.N03261,
Migut.O00014, Migut.O00050, Migut.O00094, Migut.O00125, Migut.O00135, Migut.O00162, Migut.O00163, Migut.O00168, Migut.O00173, Migut.O00184, Migut.O00195, Migut.O00196, Migut.O00200, Migut.O00245, Migut.O00249, Migut.O00252, Migut.O00268, Migut.O00294, Migut.O00300, Migut.O00320, Migut.O00326, Migut.O00446, Migut.O00461, Migut.O00485, Migut.O00509,
Migut.O00534, Migut.O00550, Migut.O00606, Migut.O00637, Migut.O00663, Migut.O00720, Migut.O00721, Migut.O00750, Migut.O00762, Migut.O00818, Migut.O00834, Migut.O00868, Migut.O00888, Migut.O00899, Migut.O00924, Migut.O00945
